Organism: Capnocytophaga canimorsus Cc5, genome GCF_000220625.1 (Bacteroidota); 33 of 33 orthologous groups of one pathway present.

- RplA, Ribosomal protein L1 (COG0081): CCAN_RS07990 (WP_013997790.1, 229 aa)
- RplB, Ribosomal protein L2 (COG0090): CCAN_RS02120 (WP_013996559.1, 274 aa)
- RplC, Ribosomal protein L3 (COG0087): CCAN_RS02105 (WP_013996556.1, 205 aa)
- RplD, Ribosomal protein L4 (COG0088): CCAN_RS02110 (WP_013996557.1, 209 aa)
- RplE, Ribosomal protein L5 (COG0094): CCAN_RS02165 (WP_013996568.1, 183 aa)
- RplF, Ribosomal protein L6P/L9E (COG0097): CCAN_RS02180 (WP_013996571.1, 180 aa)
- RplI, Ribosomal protein L9 (COG0359): CCAN_RS08435 (WP_013997879.1, 151 aa)
- RplJ, Ribosomal protein L10 (COG0244): CCAN_RS07985 (WP_013997789.1, 171 aa)
- RplK, Ribosomal protein L11 (COG0080): CCAN_RS07995 (WP_013997791.1, 145 aa)
- RplL, Ribosomal protein L7/L12 (COG0222): CCAN_RS07980 (WP_013997788.1, 126 aa)
- RplM, Ribosomal protein L13 (COG0102): CCAN_RS05780 (WP_013997328.1, 151 aa)
- RplN, Ribosomal protein L14 (COG0093): CCAN_RS02155 (WP_013996566.1, 122 aa)
- RplO, Ribosomal protein L15 (COG0200): CCAN_RS02200 (WP_013996575.1, 150 aa)
- RplP, Ribosomal protein L16/L10AE (COG0197): CCAN_RS02140 (WP_013996563.1, 139 aa)
- RplQ, Ribosomal protein L17 (COG0203): CCAN_RS02240 (WP_013996582.1, 156 aa)
- RplR, Ribosomal protein L18 (COG0256): CCAN_RS02185 (WP_013996572.1, 118 aa)
- RplS, Ribosomal protein L19 (COG0335): CCAN_RS07715 (WP_013997732.1, 116 aa)
- RplT, Ribosomal protein L20 (COG0292): CCAN_RS02585 (WP_013996650.1, 114 aa)
- RplU, Ribosomal protein L21 (COG0261): CCAN_RS01975 (WP_013996529.1, 205 aa)
- RplV, Ribosomal protein L22 (COG0091): CCAN_RS02130 (WP_013996561.1, 136 aa)
- RplW, Ribosomal protein L23 (COG0089): CCAN_RS02115 (WP_041913508.1, 96 aa)
- RplX, Ribosomal protein L24 (COG0198): CCAN_RS02160 (WP_172458718.1, 104 aa)
- RplY, Ribosomal protein L25 (general stress protein Ctc) (COG1825): CCAN_RS07130 (WP_013997614.1, 200 aa)
- RpmA, Ribosomal protein L27 (COG0211): CCAN_RS01980 (WP_041913497.1, 86 aa)
- RpmB, Ribosomal protein L28 (COG0227): CCAN_RS07615 (WP_013997710.1, 77 aa)
- RpmC, Ribosomal protein L29 (COG0255): CCAN_RS02145 (WP_013996564.1, 63 aa)
- RpmD, Ribosomal protein L30/L7E (COG1841): CCAN_RS02195 (WP_013996574.1, 60 aa)
- RpmE, Ribosomal protein L31 (COG0254): CCAN_RS08740 (WP_041913647.1, 83 aa)
- RpmF, Ribosomal protein L32 (COG0333): CCAN_RS08845 (WP_013997964.1, 66 aa)
- RpmG, Ribosomal protein L33 (COG0267): CCAN_RS07610 (WP_013997709.1, 60 aa)
- RpmH, Ribosomal protein L34 (COG0230): CCAN_RS03020 (WP_002669412.1, 52 aa)
- RpmI, Ribosomal protein L35 (COG0291): CCAN_RS02590 (WP_013996651.1, 65 aa)
- RpmJ, Ribosomal protein L36 (COG0257): CCAN_RS02215 (WP_041913510.1, 38 aa)

Pathway or system: Ribosome 50S subunit.
